Recql5
Organism: Mus musculus (translated from human by orthology)
Evidence: text mining, prediction, high-throughput screens or automatic expansion of pathway diagrams; not curated as such by hand
Identifier: Q8VID5
Protein name: ATP-dependent DNA helicase Q5

Text-mined or predicted regulation:
1. Transcription factors without a cited paper, each regulates transcription of Recql5: Batf, Bcl11a, Cebpb, E2f6, Ebf1, Ep300, Foxa2, Hdac2, Hey1, Hnf4g, Irf4, Mafk, Mef2a, Mef2c, Nfkb1, Pax5, Rad21, Rfx5, Rxra, Sp1, Spi1, Tbp, Tcf12, Tcf4 [ENCODE-distal]; Cebpa, E2f4, Egr1, Gata3, Tfap2c [PAZAR, DoRothEA confidence D]; Ctcf, Foxa1, Hnf4a [ENCODE-distal, PAZAR, DoRothEA confidence D]; Elk1, Grhl2, Kmt2b, Mbd3, Mnt, Six5 [ReMap, DoRothEA confidence D]; Myc [RegNetwork, TRED, DoRothEA confidence D]; Srf [ENCODE-distal, ReMap, DoRothEA confidence D]